MapMan bin: Chromatin organisation > post-translational histone modification > histone acetylation > NuA4 histone acetyltransferase complex > assembly platform
Species: Musa acuminata
Database: MapMan bin assignment (PLAZA 5.0)
Identifier: 12.3.1.1.2
Parent bin: Chromatin organisation > post-translational histone modification > histone acetylation > NuA4 histone acetyltransferase complex
Child terms with annotated genes: Chromatin organisation > post-translational histone modification > histone acetylation > NuA4 histone acetyltransferase complex > assembly platform > platform component EAF1 (2); Chromatin organisation > post-translational histone modification > histone acetylation > NuA4 histone acetyltransferase complex > assembly platform > assembly platform component TRA1 (1)

Chromatin organisation > post-translational histone modification > histone acetylation > NuA4 histone acetyltransferase complex > assembly platform > platform component EAF1 (2):
Ma11_g11890, Ma01_g14420

Chromatin organisation > post-translational histone modification > histone acetylation > NuA4 histone acetyltransferase complex > assembly platform > assembly platform component TRA1 (1):
Ma05_g24110
